Cell wall biosynthesis in Clostridium polynesiense MS1
Subsystem of AGORA2 Clostridium polynesiense MS1, a genome-scale metabolic model of Clostridium polynesiense MS1, version 2.01. It holds 48 reactions and 18 genes.

reaction | equation | compartment | EC | gene rule | PMID
CDPGLYCGPT: CDP-glycerol polyglycerophosphate glycerophosphotransferase | N-Acetyl-beta-D-mannosaminyl-1,4-N-acetyl-D- glucosaminyldiphosphoundecaprenol + 45 CDPglycerol <=> 45 CMP + 45 proton + Prenol-45n teichoic acid | cytosol | - | - | -
ALAPGPL: D-alanine-polyphosphoribitol ligase | 45 D-alanine + 45 ATP + Prenol-45n teichoic acid => 45 AMP + 45 Water + 45 Diphosphate + Prenol-45n teichoic acid-alanine substituted | cytosol | - | - | -
TECAAE: Teichoic acid D-alanine substituted export | Peptidoglycan polymer (n-1 subunits) + Prenol-45n teichoic acid-alanine substituted <=> glycerol teichoic acid (n=45), linked, D-ala substituted + Undecaprenyl phosphate | cytosol | - | TA89_RS11880 and unknown gene | -
ACGAMT: UDP-N-acetylglucosamine:undecaprenylphosphate N-acetylglucosamine -1-phosphate transferase | UDP-N-acetyl-alpha-D-glucosamine(2-) + Undecaprenyl phosphate => UMP + Undecaprenyl diphospho N-acetyl-glucosamine | cytosol | 2.7.8.33 | TA89_RS02675 | -
TECA4S: Minor teichoic acid synthesis (n=30) | Water + 30 UDP-N-acetyl-D-galactosamine(2-) + 30 UDPglucose <=> minor teichoic acid (acetylgalactosamine glucose phosphate, n=30) + 30 UDP + 30 UMP | cytosol | - | - | -
PAPPT2: phospho-N-acetylmuramoyl-pentapeptide-transferase (gamma-glutamate) | UDP-N-acetylmuramoyl-L-alanyl-gamma-D-glutamyl-L-lysyl-D-alanyl-D-alanine + Undecaprenyl phosphate => Undecaprenyl-diphospho-N-acetylmuramoyl-L-alanyl-gamma-D-glutamyl-L-lysyl-D-alanyl-D-alanine + UMP | cytosol | 2.7.8.13 | TA89_RS06555 | -
UAGPT2: UDP-N-acetylglucosamine-N-acetylmuramyl-(pentapeptide)pyrophosphoryl-undecaprenol N-acetylglucosamine transferase | Undecaprenyl-diphospho-N-acetylmuramoyl-L-alanyl-gamma-D-glutamyl-L-lysyl-D-alanyl-D-alanine + UDP-N-acetyl-alpha-D-glucosamine(2-) => proton + Undecaprenyl-diphospho-N-acetylmuramoyl-(N-acetylglucosamine)-L-alanyl-gamma-D-glutamyl-L-lysyl-D-alanyl-D-alanine + UDP | cytosol | 2.4.1.227 | TA89_RS04320 | -
PAPPT3: phospho-N-acetylmuramoyl-pentapeptide-transferase (meso-2,6-diaminopimelate) | Undecaprenyl phosphate + UDP-N-acetylmuramoyl-L-alanyl-D-glutamyl-meso-2,6-diaminopimeloyl-D-alanyl-D-alanine => Undecaprenyl-diphospho-N-acetylmuramoyl-L-alanyl-D-glutamyl-meso-2,6-diaminopimeloyl-D-alanyl-D-alanine + UMP | cytosol | 2.7.8.13 | TA89_RS06555 | -
UAGPT3: UDP-N-acetylglucosamine-N-acetylmuramyl-(pentapeptide)pyrophosphoryl-undecaprenol N-acetylglucosamine transferase | UDP-N-acetyl-alpha-D-glucosamine(2-) + Undecaprenyl-diphospho-N-acetylmuramoyl-L-alanyl-D-glutamyl-meso-2,6-diaminopimeloyl-D-alanyl-D-alanine => proton + Undecaprenyl-diphospho-N-acetylmuramoyl-(N-acetylglucosamine)-L-ala-D-glu-meso-2,6-diaminopimeloyl-D-ala-D-ala + UDP | cytosol | 2.4.1.227 | TA89_RS04320 | -
PEPGLY: Peptidoglycan subunit synthesis | Peptidoglycan polymer (n-1 subunits) + proton + Undecaprenyl-diphospho-N-acetylmuramoyl-(N-acetylglucosamine)-L-ala-D-glu-meso-2,6-diaminopimeloyl-D-ala-D-ala => Peptidoglycan polymer (n subunits) + Carbon dioxide + Undecaprenyl diphosphate | cytosol | - | TA89_RS05160 | -
UDCPDP: undecaprenyl-diphosphatase | Water + Undecaprenyl diphosphate => proton + hydrogenphosphate + Undecaprenyl phosphate | cytosol | 3.6.1.27 | TA89_RS14770 or TA89_RS12725 or TA89_RS07095 | -
TECAGE: Teichoic acid glucose substituted export | Peptidoglycan polymer (n-1 subunits) + Prenol-45n teichoic acid-glucose substituted <=> glycerol teichoic acid (n=45), linked, glucose substituted + Undecaprenyl phosphate | cytosol | - | unknown gene and TA89_RS11880 | -
TECAUE: Teichoic acid unsubstituted export | Peptidoglycan polymer (n-1 subunits) + Prenol-45n teichoic acid <=> glycerol teichoic acid (n=45), linked, unsubstituted + Undecaprenyl phosphate | cytosol | - | TA89_RS11880 and unknown gene | -
PGPGT: Polyglycerol-phosphate alpha-glucosyltransferase | Prenol-45n teichoic acid + 45 UDPglucose <=> 45 proton + Prenol-45n teichoic acid-glucose substituted + 45 UDP | cytosol | - | - | -
G1PACT: glucosamine-1-phosphate N-acetyltransferase | Acetyl-CoA + D-Glucosamine 1-phosphate => N-Acetyl-D-glucosamine 1-phosphate + Coenzyme A + proton | cytosol | 2.3.1.157 | TA89_RS12615 and TA89_RS12615 | -
HDG3PACT: Hexadecanoyl(palmitoyl)-glycerol-3-phosphate O-acyltransferase | Glycerol 3-phosphate + fa6coa,Iso-C16:0 CoA Isohexadecanoyl-CoA <=> 1-hexadecanoyl-sn-glycerol 3-phosphate + Coenzyme A | cytosol | - | TA89_RS12380 and TA89_RS05795 | -
IHDUDPMG: isoheptadecanoyl-UDP-glucosyltransferase (monoglucosyl) | 1,2-Diisoheptadecanoyl-sn-glycerol + UDPglucose <=> proton + Monoglucosyl-1,2 diisoheptadecanoylglycerol + UDP | cytosol | - | - | -
IHDUDPG: isoheptadecanoyl-UDP-glucosyltransferase (diglucosyl) | Monoglucosyl-1,2 diisoheptadecanoylglycerol + UDPglucose <=> Diglucosyl-1,2 diisoheptadecanoylglycerol + proton + UDP | cytosol | - | - | -
TECA1SI17: isoheptadecanoyl-lipoteichoic acid synthesis (n=24), linked, unsubstituted | 24 CDPglycerol + Diglucosyl-1,2 diisoheptadecanoylglycerol <=> 24 CMP + 24 proton + Isoheptadecanoyllipoteichoic acid (n=24), linked, unsubstituted | cytosol | 2.7.8.12 | - | -
TECA2SI17: Isoheptadecanoyl-lipoteichoic acid synthesis n=24 linked glucose substituted | Isoheptadecanoyllipoteichoic acid (n=24), linked, unsubstituted + 24 UDPglucose <=> 24 proton + Isoheptadecanoyllipoteichoic acid (n=24), linked, glucose substituted + 24 UDP | cytosol | - | - | -
TECA3SI17: Isoheptadecanoyl-lipoteichoic acid synthesis n=24 unlinked D-alanine substituted | 24 D-alanine + 24 ATP + Isoheptadecanoyllipoteichoic acid (n=24), linked, unsubstituted => 24 AMP + 24 Water + Isoheptadecanoyllipoteichoic acid (n=24), linked, D-alanine substituted + 24 Diphosphate | cytosol | - | - | -
TECA5SI17: isoheptadecanoyl-lipoteichoic acid synthesis (n=24), linked, N-acetylglucosamine substituted | Isoheptadecanoyllipoteichoic acid (n=24), linked, unsubstituted + 24 UDP-N-acetyl-alpha-D-glucosamine(2-) <=> 24 proton + Isoheptadecanoyllipoteichoic acid (n=24), linked, N-acetyl-D-glucosamine + 24 UDP | cytosol | 2.7.8.- | TA89_RS02675 | -
PGAMT: phosphoglucosamine mutase | D-Glucosamine 1-phosphate <=> D-Glucosamine 6-phosphate | cytosol | 5.4.2.10 | TA89_RS09580 | -
SGAT: Stearoyl-glycerol-3-phosphate O-acyltransferase | Glycerol 3-phosphate + Stearoyl-CoA (n-C18:0CoA) => 1-octadecanoyl-sn-glycerol 3-phosphate + Coenzyme A | cytosol | - | TA89_RS05795 and TA89_RS12380 | -
SUDPMGT: Stearoyl-UDP-glucosyltransferase monoglucosyl | 1,2-Diacyl-sn-glycerol (dioctadecanoyl, n-C18:0) + UDPglucose => proton + Monoglucosyl-1,2 distearoylglycerol + UDP | cytosol | - | - | -
SUDPDGT: Stearoyl-UDP-glucosyltransferase diglucosyl | Monoglucosyl-1,2 distearoylglycerol + UDPglucose => Diglucosyl-1,2 distearoylglycerol + proton + UDP | cytosol | - | - | -
TECA1S180: stearoyl-lipoteichoic acid synthesis (n=24), linked, unsubstituted | 24 CDPglycerol + Diglucosyl-1,2 distearoylglycerol <=> 24 CMP + 24 proton + Stearoyllipoteichoic acid (n=24), linked, unsubstituted | cytosol | 2.7.8.12 | - | -
TECA2S180: Stearoyl-lipoteichoic acsd synthesis n=24 linked glucose substituted | Stearoyllipoteichoic acid (n=24), linked, unsubstituted + 24 UDPglucose <=> 24 proton + Stearoyllipoteichoic acid (n=24), linked, glucose substituted + 24 UDP | cytosol | - | - | -
TECA3S180: Stearoyl-lipoteichoic acid synthesis n=24 unlinked D-alanine substituted | 24 D-alanine + 24 ATP + Stearoyllipoteichoic acid (n=24), linked, unsubstituted => 24 AMP + 24 Water + 24 Diphosphate + Stearoyllipoteichoic acid (n=24), linked, D-alanine substituted | cytosol | - | - | -
TECA5S180: stearoyl-lipoteichoic acid synthesis (n=24), linked, N-acetylglucosamine substituted | Stearoyllipoteichoic acid (n=24), linked, unsubstituted + 24 UDP-N-acetyl-alpha-D-glucosamine(2-) <=> 24 proton + Stearoyllipoteichoic acid (n=24), linked, N-acetyl-D-glucosamine + 24 UDP | cytosol | 2.7.8.- | TA89_RS02675 | -
TDG3PACT: Tetradecanoyl-CoA(myristoyl)-glycerol-3-phosphate O-acyltransferase | Glycerol 3-phosphate + Tetradecanoyl-CoA (n-C14:0CoA) <=> 1-tetradecanoyl-sn-glycerol 3-phosphate + Coenzyme A | cytosol | - | TA89_RS05795 and TA89_RS12380 | -
TDPDRE: DTDP-4-Dehydrorhamnose 3, 5-Epimerase | dTDP-4-dehydro-6-deoxy-alpha-D-glucose(2-) => dTDP-4-dehydro-6-deoxy-L-mannose(2-) | cytosol | 5.1.3.13 | TA89_RS11890 | -
TECA1SAI17: anteisoheptadecanoyl-lipoteichoic acid synthesis (n=24), linked, unsubstituted | 24 CDPglycerol + Diglucosyl-1,2 dianteisoheptadecanoylglycerol <=> Anteisoheptadecanoyllipoteichoic acid (n=24), linked, unsubstituted + 24 CMP + 24 proton | cytosol | 2.7.8.12 | - | -
TECA2SAI17: Anteisoheptadecanoyl-lipoteichoic acid synthesis n=24 linked glucose substituted | Anteisoheptadecanoyllipoteichoic acid (n=24), linked, unsubstituted + 24 UDPglucose <=> Anteisoheptadecanoyllipoteichoic acid (n=24), linked, glucose substituted + 24 proton + 24 UDP | cytosol | - | - | -
TECA3SAI17: Anteisoheptadecanoyl-lipoteichoic acid synthesis n=24 unlinked D-alanine substituted | Anteisoheptadecanoyllipoteichoic acid (n=24), linked, unsubstituted + 24 D-alanine + 24 ATP => Anteisoheptadecanoyllipoteichoic acid (n=24), linked, D-alanine substituted + 24 AMP + 24 Water + 24 Diphosphate | cytosol | - | - | -
TECA5SAI17: anteisoheptadecanoyl-lipoteichoic acid synthesis (n=24), linked, N-acetylglucosamine substituted | Anteisoheptadecanoyllipoteichoic acid (n=24), linked, unsubstituted + 24 UDP-N-acetyl-alpha-D-glucosamine(2-) <=> Anteisoheptadecanoyllipoteichoic acid (n=24), linked, N-acetyl-D-glucosamine + 24 proton + 24 UDP | cytosol | 2.7.8.- | TA89_RS02675 | -
TECA5S140: myristoyl-lipoteichoic acid synthesis (n=24), linked, N-acetylglucosamine substituted | Myristoyllipoteichoic acid (n=24), linked, unsubstituted + 24 UDP-N-acetyl-alpha-D-glucosamine(2-) <=> 24 proton + Myristoyllipoteichoic acid (n=24), linked, N-acetyl-D-glucosamine + 24 UDP | cytosol | 2.7.8.- | TA89_RS02675 | -
TECA5S160: palmitoyl-lipoteichoic acid synthesis (n=24), linked, N-acetylglucosamine substituted | Palmitoyllipoteichoic acid (n=24), linked, unsubstituted + 24 UDP-N-acetyl-alpha-D-glucosamine(2-) <=> 24 proton + Palmitoyllipoteichoic acid (n=24), linked, N-acetyl-D-glucosamine + 24 UDP | cytosol | 2.7.8.- | TA89_RS02675 | -
TECA5SAI15: anteisopentadecanoyl-lipoteichoic acid synthesis (n=24), linked, N-acetylglucosamine substituted | Anteisopentadecanoyllipoteichoic acid (n=24), linked, unsubstituted + 24 UDP-N-acetyl-alpha-D-glucosamine(2-) <=> Anteisopentadecanoyllipoteichoic acid (n=24), linked, N-acetyl-D-glucosamine + 24 proton + 24 UDP | cytosol | 2.7.8.- | TA89_RS02675 | -
TECA5SI14: isotetradecanoyl-lipoteichoic acid synthesis (n=24), linked, N-acetylglucosamine substituted | Isotetradecanoyllipoteichoic acid (n=24), linked, unsubstituted + 24 UDP-N-acetyl-alpha-D-glucosamine(2-) <=> 24 proton + Isotetradecanoyllipoteichoic acid (n=24), linked, N-acetyl-D-glucosamine + 24 UDP | cytosol | 2.7.8.- | TA89_RS02675 | -
TECA5SI15: isopentadecanoyl-lipoteichoic acid synthesis (n=24), linked, N-acetylglucosamine substituted | Isopentadecanoyllipoteichoic acid (n=24), linked, unsubstituted + 24 UDP-N-acetyl-alpha-D-glucosamine(2-) <=> 24 proton + Isopentadecanoyllipoteichoic acid (n=24), linked, N-acetyl-D-glucosamine + 24 UDP | cytosol | 2.7.8.- | TA89_RS02675 | -
TECA5SI16: isohexadecanoyl-lipoteichoic acid synthesis (n=24), linked, N-acetylglucosamine substituted | Isohexadecanoyllipoteichoic acid (n=24), linked, unsubstituted + 24 UDP-N-acetyl-alpha-D-glucosamine(2-) <=> 24 proton + Isohexadecanoyllipoteichoic acid (n=24), linked, N-acetyl-D-glucosamine + 24 UDP | cytosol | 2.7.8.- | TA89_RS02675 | -
UAPGR: UDP-N-acetylenolpyruvoylglucosamine reductase | proton + Nicotinamide adenine dinucleotide phosphate - reduced + UDP-N-acetyl-3-O-(1-carboxyvinyl)-D-glucosamine => Nicotinamide adenine dinucleotide phosphate + UDP-N-acetylmuramate | cytosol | 1.1.1.158 | TA89_RS10675 | -
UAMAS: UDP-N-acetylmuramoyl-L-alanine synthetase | L-alanine + ATP + UDP-N-acetylmuramate => ADP + proton + hydrogenphosphate + UDP-N-acetylmuramoyl-L-alanine | cytosol | 6.3.2.8 | TA89_RS12635 | -
UAMAGS: UDP-N-acetylmuramoyl-L-alanyl-D-glutamate synthetase | ATP + D-Glutamate + UDP-N-acetylmuramoyl-L-alanine => ADP + proton + hydrogenphosphate + UDP-N-acetylmuramoyl-L-alanyl-D-glutamate | cytosol | 6.3.2.9 | TA89_RS12350 | -
UAAGDS: UDP-N-acetylmuramoyl-L-alanyl-D-glutamyl-meso-2,6-diaminopimelate synthetase | meso-2,6-Diaminoheptanedioate + ATP + UDP-N-acetylmuramoyl-L-alanyl-D-glutamate => ADP + proton + hydrogenphosphate + UDP-N-acetylmuramoyl-L-alanyl-D-gamma-glutamyl-meso-2,6-diaminopimelate | cytosol | 6.3.2.13 | TA89_RS12760 | -
UGMDDS: UDP-N-acetylmuramoyl-L-alanyl-D-glutamyl-meso-2,6-diaminopimeloyl-D-alanyl-D-alanine synthetase | D-Alanyl-D-alanine + ATP + UDP-N-acetylmuramoyl-L-alanyl-D-gamma-glutamyl-meso-2,6-diaminopimelate => ADP + proton + hydrogenphosphate + UDP-N-acetylmuramoyl-L-alanyl-D-glutamyl-meso-2,6-diaminopimeloyl-D-alanyl-D-alanine | cytosol | 6.3.2.15 | - | -
UDCPDPS: Undecaprenyl diphosphate synthase | Farnesyl diphosphate + 8 Isopentenyl diphosphate => 8 Diphosphate + Undecaprenyl diphosphate | cytosol | 2.5.1.31 | TA89_RS05925 | -

Genes: TA89_RS02675, TA89_RS12615, TA89_RS12380, TA89_RS05795, TA89_RS06555, TA89_RS05160, TA89_RS09580, TA89_RS11890, TA89_RS11880, TA89_RS12760, TA89_RS04320, TA89_RS12350, TA89_RS12635, TA89_RS10675, TA89_RS14770, TA89_RS12725, TA89_RS07095, TA89_RS05925